Organism: Rattus norvegicus (translated from human by orthology)

Regulation collected from pathway and interaction resources:
1. Pdgfrb (Platelet-derived growth factor receptor beta) acts on [this gene product] [HPRD, PhosphoPoint, SPIKE; PMID 16189514, 16713569]
2. Signalling regulators without a cited paper, each acts on [this gene product]: A6JCB2 [PhosphoPoint]
3. A0A0G2JSI8 regulates transcription of [this gene product] [HTRIdb; PMID 20610535]
4. Binding partners, no direction known: 2010315B03Rikl [HPRD, SPIKE; PMID 16189514, 16713569]; A0A0G2K0E4 [HPRD, SPIKE; PMID 16189514, 16713569]; A0A0G2KAB7 [HuRI, IntAct; PMID 25416956, 32296183]; A0A8I5XVT7 [HPRD, SPIKE; PMID 16189514, 16713569]; A0A8I5ZQQ0 [HPRD, SPIKE; PMID 16189514, 16713569]; A0A8I5ZRM8 [HuRI, IntAct; PMID 25416956, 32296183]; A0A8I5ZTB7 [HPRD, SPIKE; PMID 16189514, 17145710]; A0A8I6A0B9 [HuRI, IntAct; PMID 25416956, 29892012, 32296183]; A0A8I6A3H2 [HuRI, IntAct; PMID 25416956, 29892012, 32296183]; A0A8I6ABX7 [HuRI, IntAct; PMID 25416956, 29892012, 32296183]; A0A8I6AH24 [HuRI, IntAct; PMID 25416956, 32296183]; A6HBB5 [HPRD, HuRI, SPIKE; PMID 16189514, 16713569]; A6HID9 [HPRD, SPIKE; PMID 16189514, 16713569]; A6HL66 [HPRD, SPIKE; PMID 16189514, 16713569]; A6HPD4 [HPRD, SPIKE; PMID 16189514, 16713569]; A6I9P2 [HPRD, SPIKE; PMID 16189514, 17145710]; A6IGH2 [HPRD, SPIKE; PMID 16189514, 16713569]; A6JD10 [HPRD, SPIKE; PMID 16189514, 16713569]; A6JK76 [HuRI, IntAct; PMID 25416956, 32296183]; A6JNN0 [HPRD, SPIKE; PMID 16189514, 16713569]; A6JSP3 [HPRD, SPIKE; PMID 16189514, 16713569]; A6K0P9 [HPRD, HuRI, IntAct, SPIKE; PMID 16189514, 25416956, 32296183, 16713569]; A6K0T7 [HuRI, IntAct; PMID 25416956, 32296183]; A6KMN4 [HuRI, IntAct; PMID 32296183]; A6KMN5 [HuRI, IntAct; PMID 25416956, 31515488, 32296183]; A6KMN9 [HuRI, IntAct; PMID 25416956, 29892012, 32296183]; A6KMP7 [HuRI, IntAct; PMID 25416956, 29892012, 32296183]; Adamtsl4 [HPRD, SPIKE; PMID 16189514, 16713569]; Atg12 [HPRD, SPIKE; PMID 16189514, 16713569]; Atn1 [HPRD, SPIKE; PMID 16713569]
5. Binding partners, no direction known: Bex1 [HPRD, SPIKE; PMID 16189514, 16713569]; Bex2 [HPRD, SPIKE; PMID 16189514, 16713569]; Ccdc116 [HPRD, SPIKE; PMID 16189514, 17145710]; Ccdc185 [HPRD, SPIKE; PMID 16189514]; Ccnk [HPRD, SPIKE; PMID 16189514, 16713569]; Cdc42ep1 [HPRD, SPIKE; PMID 16189514, 16713569]; Cnnm3 [HPRD, SPIKE; PMID 16189514, 16713569]; Col8a1 [HPRD, SPIKE; PMID 16189514, 16713569]; Cry1 [HPRD, SPIKE; PMID 16189514, 16713569]; D3ZFL2 [HuRI, IntAct; PMID 25416956, 29892012, 32296183]; D3ZG46 [HuRI, IntAct; PMID 25416956, 29892012, 32296183]; D3ZNY7 [HuRI, IntAct; PMID 25416956, 32296183]; F7EQP4 [HPRD, SPIKE; PMID 16189514, 16713569]; Fam107a [HPRD, SPIKE; PMID 16189514, 17145710]; Fam76b [HPRD, SPIKE; PMID 16189514]; Fbxl18l1 [HPRD, SPIKE; PMID 16189514, 16713569]; Fbxw5 [HPRD, SPIKE; PMID 16189514, 16713569]; Glrx3 [HPRD, HuRI, IntAct, SPIKE; PMID 16189514, 25416956, 32296183, 16713569]; Gprin2 [HPRD, SPIKE; PMID 16189514, 16713569]; Grap2 [HPRD, SPIKE; PMID 16189514, 16713569]; Hhex [HPRD, SPIKE; PMID 16189514, 16713569]; Ilf3 [HPRD, SPIKE; PMID 16189514, 16713569]; Krtap10-1 [HuRI, IntAct; PMID 25416956, 32296183]; Krtap10-10l2 [HuRI, IntAct; PMID 25416956, 32296183]; Krtap10-1l1 [HuRI, IntAct; PMID 25416956, 32296183]; Krtap10-8l1 [HuRI, IntAct; PMID 25416956, 32296183]; Krtap10-9 [HuRI, IntAct; PMID 25416956, 32296183]; Krtap3-2 [HPRD, SPIKE; PMID 16189514, 16713569]; LOC102549828 [HuRI, IntAct; PMID 25416956, 29892012, 32296183]; LOC102555217 [HPRD, SPIKE; PMID 16189514, 16713569]
6. Binding partners, no direction known: LOC120100586 [HuRI, IntAct; PMID 25416956, 29892012, 32296183]; LOC134485747 [HuRI, IntAct; PMID 25416956, 32296183]; Lce1f [HuRI, IntAct; PMID 25416956, 29892012, 32296183]; Lce1g [HuRI, IntAct; PMID 25416956, 29892012, 32296183]; Lce3d [HuRI, IntAct; PMID 25416956, 32296183]; Lce3fl1 [HuRI, IntAct; PMID 25416956, 32296183]; Lnx1 [HPRD, SPIKE; PMID 16189514, 16713569]; M0R5X4 [HuRI, IntAct; PMID 25416956, 29892012, 32296183]; Mapkbp1 [HuRI, IntAct; PMID 25416956, 32296183]; Nudt18 [HPRD, SPIKE; PMID 16189514, 17145710]; Nufip2 [HuRI, IntAct; PMID 25416956, 32296183]; Otx1 [HPRD, HuRI, IntAct, SPIKE; PMID 16189514, 25416956, 32296183, 16713569]; Pfkl [HPRD, SPIKE; PMID 16189514, 16713569]; Pnkp [HPRD, SPIKE; PMID 16189514, 16713569]; Qprt [HPRD, SPIKE; PMID 16189514, 16713569]; Rere [HPRD, SPIKE; PMID 16713569]; Rps28 [HPRD, SPIKE; PMID 16189514, 16713569]; Rps28-ps3 [HPRD, SPIKE; PMID 16189514, 16713569]; Rps28-ps5 [HPRD, SPIKE; PMID 16189514, 16713569]; Slc25a10 [HPRD, SPIKE; PMID 16189514, 16713569]; Smcp [HPRD, HuRI, IntAct, SPIKE; PMID 16189514, 25416956, 32296183, 16713569]; Spg7 [HPRD, SPIKE; PMID 16189514, 16713569]; Spry2 [HPRD, IntAct, SPIKE; PMID 16189514, 25416956, 16713569]; Thap7 [HPRD, SPIKE; PMID 16189514, 16713569]; Zbtb16 [HPRD, SPIKE; PMID 16189514, 16713569]; Zfp119bl [HPRD, SPIKE; PMID 16189514, 16713569]; Zfp426 [HPRD, SPIKE; PMID 16189514, 16713569]; Zfp638 [HPRD, SPIKE; PMID 16189514, 16713569]; Zfp647 [HPRD, SPIKE; PMID 16189514, 16713569]; Zfp655 [HPRD, SPIKE; PMID 16189514, 16713569]
7. Binding partners, no direction known: Zfp764l1 [HPRD, SPIKE; PMID 16189514, 17145710]

Target: A6HIY5
Identifier: A6HIY5